Glycolate biosynthesis in Colwellia psychrerythraea

Class: Organic acid metabolism. Proteins placed by automatic annotation (unreviewed entries).

Sub-pathway: glycolate from 2-phosphoglycolate
Step 1 of 1: phosphoglycolate phosphatase (EC 3.1.3.18). Genes: ND2E_2936 (A0A099KSS3)
  2-phosphoglycolate + H2O = glycolate + phosphate [RHEA:14369]
